Organism: Metschnikowia pulcherrima. Proteins placed by automatic annotation (unreviewed entries).

Sub-pathway: lanosterol from farnesyl diphosphate
Step 1 of 3: squalene synthase (EC 2.5.1.21). Genes: HF325_001052 (A0A8H7GW29)
  2 (2E,6E)-farnesyl diphosphate + NADPH + H(+) = squalene + 2 diphosphate + NADP(+) [RHEA:32295]
  2 (2E,6E)-farnesyl diphosphate + NADH + H(+) = squalene + 2 diphosphate + NAD(+) [RHEA:32299]

Pathway: lanosterol biosynthesis (terpene metabolism) in Metschnikowia pulcherrima.
